Cyanoamino acid metabolism - Abyssicoccus albus
KEGG pathway sbac00460
Organism: Abyssicoccus albus (Prokaryotes > Bacteria > Bacilli > Abyssicoccus)
The steps and any description are KEGG's general ones. This genome's genes are matched to them by orthology.
Class: Metabolism > Metabolism of other amino acids

## Reactions
- L-Asparagine => L-Aspartate. L-Asparagine + H2O <=> L-Aspartate + Ammonia (R00485, EC 3.5.1.1). Catalysed by L-asparaginase: BVH56_04015.
- Glycine <=> L-Serine. 5,10-Methylenetetrahydrofolate + Glycine + H2O <=> Tetrahydrofolate + L-Serine (R00945, EC 2.1.2.1). Catalysed by glycine hydroxymethyltransferase: BVH56_01385.
